Organism: Mus musculus (translated from human by orthology)

Regulation collected from pathway and interaction resources:
[this gene product] acts on [this gene product] [ICELLNET; PMID 17618280, 28968187]
Signalling regulators without a cited paper, each acts on [this gene product]: Dag1 [CellPhoneDB]
Ctcf (Transcriptional repressor CTCF) represses transcription of [this gene product] [ExTRI, NTNU.Curated, PAZAR, TRRUST, DoRothEA confidence A; PMID 25113559]
Binding partners, no direction known: Abl1 [DOMINO, SPIKE; PMID 17474147]; Fyn [DOMINO, SPIKE; PMID 17474147]; Nck1 [DOMINO, SPIKE; PMID 17474147]; Scaper [HPRD, SPIKE; PMID 12421765, 17145710]; Sgsm2 [HPRD, SPIKE; PMID 16169070]; Sptbn2 [HPRD, SPIKE; PMID 12421765, 17145710]; Sptbn4 [HPRD, SPIKE; PMID 12421765, 17145710]; Swap70 [HPRD, SPIKE; PMID 12421765]; Tspyl4 [HPRD, SPIKE; PMID 12421765, 17145710]

Target: Celsr3
Identifier: A0A0A6YW76